A KEGG organism pathway
Organism: Arthrobacter caoxuetaonis (Prokaryotes > Bacteria > Actinomycetota > Arthrobacter)
Derived from the reference map by orthology, which does not show that the pathway is active here.

[Reaction sequence 1]
1) alpha-D-Glucose => alpha-D-Glucose 6-phosphate. ATP + alpha-D-Glucose <=> ADP + alpha-D-Glucose 6-phosphate (R01786, EC 2.7.1.2). Catalysed by glucokinase: NF551_02940, NF551_06665. Alternatively: Polyphosphate + alpha-D-Glucose <=> Polyphosphate + alpha-D-Glucose 6-phosphate (R02189, EC 2.7.1.63). Catalysed by polyphosphate glucokinase: NF551_06840.
2) alpha-D-Glucose 6-phosphate <=> D-Fructose 6-phosphate (R13199, EC 5.3.1.9). Catalysed by glucose-6-phosphate isomerase: NF551_08350.
3) D-Fructose 6-phosphate => D-Fructose 1,6-bisphosphate. ATP + D-Fructose 6-phosphate <=> ADP + D-Fructose 1,6-bisphosphate (R00756, EC 2.7.1.11). Catalysed by ATP-dependent phosphofructokinase / diphosphate-dependent phosphofructokinase: NF551_12970.
4) D-Fructose 1,6-bisphosphate <=> Glycerone phosphate + D-Glyceraldehyde 3-phosphate (R01068, EC 4.1.2.13). Catalysed by fructose-bisphosphate aldolase, class II: fbaA (NF551_00850), NF551_02930.
5) Glycerone phosphate <=> D-Glyceraldehyde 3-phosphate. D-Glyceraldehyde 3-phosphate <=> Glycerone phosphate (R01015, EC 5.3.1.1). Catalysed by triosephosphate isomerase (TIM): tpiA (NF551_08325).
6) D-Glyceraldehyde 3-phosphate <=> 3-Phospho-D-glyceroyl phosphate. D-Glyceraldehyde 3-phosphate + Orthophosphate + NAD+ <=> 3-Phospho-D-glyceroyl phosphate + NADH + H+ (R01061, EC 1.2.1.12). Catalysed by glyceraldehyde 3-phosphate dehydrogenase (phosphorylating): gap (NF551_07785), gap (NF551_08315), NF551_10080.
7) 3-Phospho-D-glyceroyl phosphate <=> 3-Phospho-D-glycerate. ATP + 3-Phospho-D-glycerate <=> ADP + 3-Phospho-D-glyceroyl phosphate (R01512, EC 2.7.2.3). Catalysed by phosphoglycerate kinase: NF551_08320.
8) 3-Phospho-D-glycerate <=> 2-Phospho-D-glycerate. 2-Phospho-D-glycerate <=> 3-Phospho-D-glycerate (R01518, EC 5.4.2.11). Catalysed by 2,3-bisphosphoglycerate-dependent phosphoglycerate mutase: NF551_02390.
9) 2-Phospho-D-glycerate <=> Phosphoenolpyruvate. 2-Phospho-D-glycerate <=> Phosphoenolpyruvate + H2O (R00658, EC 4.2.1.11). Catalysed by enolase 1/2/3: eno (NF551_04545).
10) Phosphoenolpyruvate => Pyruvate. ATP + Pyruvate <=> ADP + Phosphoenolpyruvate (R00200, EC 2.7.1.40). Catalysed by pyruvate kinase: pyk (NF551_07735).

[Reaction sequence 2]
1) Oxaloacetate => Phosphoenolpyruvate. GTP + Oxaloacetate <=> GDP + Phosphoenolpyruvate + CO2 (R00431, EC 4.1.1.32). Catalysed by phosphoenolpyruvate carboxykinase (GTP): NF551_01880. Alternatively: ITP + Oxaloacetate <=> IDP + Phosphoenolpyruvate + CO2 (R00726, EC 4.1.1.32). Catalysed by phosphoenolpyruvate carboxykinase (GTP): NF551_01880.
2) Phosphoenolpyruvate <=> 2-Phospho-D-glycerate. Reaction R00658 (eno), as in step 9 of reaction sequence 1.
3) 2-Phospho-D-glycerate <=> 3-Phospho-D-glycerate. Reaction R01518 (NF551_02390), as in step 8 of reaction sequence 1.
4) 3-Phospho-D-glycerate <=> 3-Phospho-D-glyceroyl phosphate. Reaction R01512 (NF551_08320), as in step 7 of reaction sequence 1.
5) 3-Phospho-D-glyceroyl phosphate <=> D-Glyceraldehyde 3-phosphate. Reaction R01061 (gap, NF551_10080), as in step 6 of reaction sequence 1.
6) D-Glyceraldehyde 3-phosphate <=> Glycerone phosphate. Reaction R01015 (tpiA), as in step 5 of reaction sequence 1.
7) Glycerone phosphate + D-Glyceraldehyde 3-phosphate <=> D-Fructose 1,6-bisphosphate. Reaction R01068 (fbaA, NF551_02930), as in step 4 of reaction sequence 1.
8) D-Fructose 1,6-bisphosphate => D-Fructose 6-phosphate. D-Fructose 1,6-bisphosphate + H2O <=> D-Fructose 6-phosphate + Orthophosphate (R00762, EC 3.1.3.11). Catalysed by fructose-1,6-bisphosphatase II: glpX (NF551_04715).

[Reaction sequence 3]
1) Pyruvate + Thiamin diphosphate => 2-(alpha-Hydroxyethyl)thiamine diphosphate. Pyruvate + Thiamin diphosphate <=> 2-(alpha-Hydroxyethyl)thiamine diphosphate + CO2 (R00014, EC 1.2.4.1). Catalysed by pyruvate dehydrogenase E1 component: aceE (NF551_10165), aceE (NF551_14600).
2) 2-(alpha-Hydroxyethyl)thiamine diphosphate + Enzyme N6-(lipoyl)lysine <=> [Dihydrolipoyllysine-residue acetyltransferase] S-acetyldihydrolipoyllysine + Thiamin diphosphate (R03270, EC 1.2.4.1). Catalysed by pyruvate dehydrogenase E1 component: aceE.
3) [Dihydrolipoyllysine-residue acetyltransferase] S-acetyldihydrolipoyllysine <=> Acetyl-CoA + Enzyme N6-(dihydrolipoyl)lysine. Acetyl-CoA + Enzyme N6-(dihydrolipoyl)lysine <=> CoA + [Dihydrolipoyllysine-residue acetyltransferase] S-acetyldihydrolipoyllysine (R02569, EC 2.3.1.12). Catalysed by pyruvate dehydrogenase E2 component (dihydrolipoyllysine-residue acetyltransferase): sucB (NF551_06990).
Alternative to steps 1-3: Pyruvate => Acetyl-CoA. Pyruvate + CoA + NAD+ <=> Acetyl-CoA + CO2 + NADH + H+ (R00209, EC 1.2.1.104). Catalysed by pyruvate dehydrogenase E1 component: aceE; dihydrolipoyl dehydrogenase: lpdA (NF551_06995), lpdA (NF551_08065); pyruvate dehydrogenase E2 component (dihydrolipoyllysine-residue acetyltransferase): sucB.
4) Enzyme N6-(dihydrolipoyl)lysine <=> Enzyme N6-(lipoyl)lysine. Enzyme N6-(dihydrolipoyl)lysine + NAD+ <=> Enzyme N6-(lipoyl)lysine + NADH + H+ (R07618, EC 1.8.1.4). Catalysed by dihydrolipoyl dehydrogenase: lpdA.

[Further reactions]
alpha-D-Glucose <=> beta-D-Glucose (R01602, EC 5.1.3.3). Catalysed by aldose 1-epimerase: NF551_03655, NF551_04615.
beta-D-Glucose => beta-D-Glucose 6-phosphate. ATP + beta-D-Glucose <=> ADP + beta-D-Glucose 6-phosphate (R01600, EC 2.7.1.2). Catalysed by glucokinase: NF551_02940, NF551_06665.
beta-D-Glucose => beta-D-Glucose 6-phosphate. Polyphosphate + beta-D-Glucose <=> Polyphosphate + beta-D-Glucose 6-phosphate (R02187, EC 2.7.1.63). Catalysed by polyphosphate glucokinase: NF551_06840.
alpha-D-Glucose 6-phosphate <=> beta-D-Glucose 6-phosphate (R02739, EC 5.3.1.9). Catalysed by glucose-6-phosphate isomerase: NF551_08350.
alpha-D-Glucose 6-phosphate <=> beta-D-Fructose 6-phosphate (R02740, EC 5.3.1.9). Catalysed by glucose-6-phosphate isomerase: NF551_08350.
D-Fructose 6-phosphate <=> D-Fructose 1,6-bisphosphate. Diphosphate + D-Fructose 6-phosphate <=> Orthophosphate + D-Fructose 1,6-bisphosphate (R00764, EC 2.7.1.90). Catalysed by ATP-dependent phosphofructokinase / diphosphate-dependent phosphofructokinase: NF551_12970.
Acetate => Acetyl-CoA. ATP + Acetate + CoA <=> AMP + Diphosphate + Acetyl-CoA (R00235, EC 6.2.1.1). Catalysed by acetyl-CoA synthetase: acs (NF551_00945), acs (NF551_13935).
Acetaldehyde <=> Acetate. Acetaldehyde + NAD+ + H2O <=> Acetate + NADH + H+ (R00710, EC 1.2.1.3). Catalysed by aldehyde dehydrogenase (NAD+): NF551_00350.
(S)-Lactate <=> Pyruvate. (S)-Lactate + NAD+ <=> Pyruvate + NADH + H+ (R00703, EC 1.1.1.27). Catalysed by L-lactate dehydrogenase: NF551_04035.
Ethanol <=> Acetaldehyde. Ethanol + NAD+ <=> Acetaldehyde + NADH + H+ (R00754, EC 1.1.1.1). Catalysed by S-(hydroxymethyl)glutathione dehydrogenase / alcohol dehydrogenase: NF551_03745; alcohol dehydrogenase, propanol-preferring: NF551_02110, adhP (NF551_13310), NF551_14515.
D-Glucose 1-phosphate <=> alpha-D-Glucose 6-phosphate (R00959, EC 5.4.2.2). Catalysed by phosphoglucomutase: pgm (NF551_00355).

Name of this pathway: Glycolysis / Gluconeogenesis - Arthrobacter caoxuetaonis
KEGG pathway acao00010
Class: Metabolism > Carbohydrate metabolism

[Modules complete in this genome]
Glycolysis, core module involving three-carbon compounds (M00002)
Gluconeogenesis, oxaloacetate => fructose-6P (M00003)
Glycolysis (Embden-Meyerhof pathway), glucose => pyruvate (M00001)
Pyruvate oxidation, pyruvate => acetyl-CoA (M00307)
